Sphingolipid metabolism in Aspergillus brasiliensis CBS 101740

Class: Lipid metabolism. Proteins placed by automatic annotation (unreviewed entries).

Other members. Genes: ASPBRDRAFT_55033 (A0A1L9UJK1), ASPBRDRAFT_42131 (A0A1L9ULF8), ASPBRDRAFT_42463 (A0A1L9UM02)
